Organism: Lonicera japonica
Source: MapMan bin assignment (PLAZA 5.0)

Genes assigned to this bin (1):
- Lj7A634G25

MapMan bin: Protein modification > methylation > type-I arginine N-methyltransferase (PRMT10)
Identifier: 18.10.2
Parent bin: Protein modification > methylation
